Arginine biosynthesis - Candidatus Symbiobacter mobilis
KEGG pathway cbx00220
Organism: Candidatus Symbiobacter mobilis (Prokaryotes > Bacteria > Betaproteobacteria > Symbiobacter)
Derived from the reference map by orthology, which does not show that the pathway is active here.
Class: Metabolism > Amino acid metabolism

[Ornithine biosynthesis, glutamate => ornithine (module M00028, complete in this genome)]
1) L-Glutamate => N-Acetyl-L-glutamate. Acetyl-CoA + L-Glutamate <=> CoA + N-Acetyl-L-glutamate (R00259, EC 2.3.1.1). Catalysed by glutamate N-acetyltransferase / amino-acid N-acetyltransferase: Cenrod_2053; amino-acid N-acetyltransferase: argA (Cenrod_0432).
2) N-Acetyl-L-glutamate => N-Acetyl-L-glutamate 5-phosphate. ATP + N-Acetyl-L-glutamate <=> ADP + N-Acetyl-L-glutamate 5-phosphate (R02649, EC 2.7.2.8). Catalysed by acetylglutamate kinase: argB (Cenrod_2500).
3) N-Acetyl-L-glutamate 5-phosphate => N-Acetyl-L-glutamate 5-semialdehyde. N-Acetyl-L-glutamate 5-semialdehyde + Orthophosphate + NADP+ <=> N-Acetyl-L-glutamate 5-phosphate + NADPH + H+ (R03443, EC 1.2.1.38). Catalysed by N-acetyl-gamma-glutamyl-phosphate reductase: Cenrod_2179.
4) N-Acetyl-L-glutamate 5-semialdehyde => N-Acetylornithine. N-Acetylornithine + 2-Oxoglutarate <=> N-Acetyl-L-glutamate 5-semialdehyde + L-Glutamate (R02283, EC 2.6.1.11). Catalysed by acetylornithine/N-succinyldiaminopimelate aminotransferase: argD (Cenrod_1020).
5) N-Acetylornithine <=> L-Ornithine. N-Acetylornithine + L-Glutamate <=> L-Ornithine + N-Acetyl-L-glutamate (R02282, EC 2.3.1.35). Catalysed by glutamate N-acetyltransferase / amino-acid N-acetyltransferase: Cenrod_2053.

[Arginine biosynthesis, ornithine => arginine (module M00844, complete in this genome)]
1) Carbamoyl phosphate + L-Ornithine => L-Citrulline. Carbamoyl phosphate + L-Ornithine <=> Orthophosphate + L-Citrulline (R01398, EC 2.1.3.3). Catalysed by ornithine carbamoyltransferase: arg (Cenrod_1019).
2) L-Citrulline + L-Aspartate => N-(L-Arginino)succinate. ATP + L-Citrulline + L-Aspartate <=> AMP + Diphosphate + N-(L-Arginino)succinate (R01954, EC 6.3.4.5). Catalysed by argininosuccinate synthase: argG (Cenrod_0992).
3) N-(L-Arginino)succinate => L-Arginine + Fumarate. N-(L-Arginino)succinate <=> Fumarate + L-Arginine (R01086, EC 4.3.2.1). Catalysed by argininosuccinate lyase: argH (Cenrod_0129).

[Further reactions]
* Ammonia => L-Glutamine. ATP + L-Glutamate + Ammonia <=> ADP + Orthophosphate + L-Glutamine (R00253, EC 6.3.1.2). Catalysed by glutamine synthetase: glnA (Cenrod_0904).
* L-Glutamate <=> Ammonia. L-Glutamate + NADP+ + H2O <=> 2-Oxoglutarate + Ammonia + NADPH + H+ (R00248, EC 1.4.1.4). Catalysed by glutamate dehydrogenase (NADP+): gdhA (Cenrod_0775).
* 2-Oxoglutarate => L-Glutamate. L-Alanine + 2-Oxoglutarate <=> Pyruvate + L-Glutamate (R00258, EC 2.6.1.2). Catalysed by alanine-synthesizing transaminase: alaA (Cenrod_0688).

[Modules complete in this genome]
* Ornithine biosynthesis, glutamate => ornithine (M00028)
* Arginine biosynthesis, ornithine => arginine (M00844)
